Organism: Desulforamulus hydrothermalis Lam5 = DSM 18033. Proteins placed by automatic annotation (unreviewed entries).

Sub-pathway: D-glyceraldehyde 3-phosphate and glycerone phosphate from D-tagatose 6-phosphate
Step 1 of 2: tagatose-6-phosphate kinase (EC 2.7.1.144). Genes: DESHY_110454 (K8DXZ8)
  D-tagatofuranose 6-phosphate + ATP = D-tagatofuranose 1,6-bisphosphate + ADP + H(+) [RHEA:12420]

Pathway: D-tagatose 6-phosphate degradation (carbohydrate metabolism) in Desulforamulus hydrothermalis Lam5 = DSM 18033.
